Organism: Luteococcus japonicus LSP_Lj1. Proteins placed by automatic annotation (unreviewed entries).

Sub-pathway: pyridoxine 5'-phosphate from D-erythrose 4-phosphate
Step 3 of 5: phosphoserine transaminase (EC 2.6.1.52). Genes: serC (FM114_02130, A0A1R4IIG5)
  O-phospho-L-serine + 2-oxoglutarate = 3-phosphooxypyruvate + L-glutamate [RHEA:14329]
  4-(phosphooxy)-L-threonine + 2-oxoglutarate = (R)-3-hydroxy-2-oxo-4-phosphooxybutanoate + L-glutamate [RHEA:16573]

Pathway: pyridoxine 5'-phosphate biosynthesis (cofactor biosynthesis) in Luteococcus japonicus LSP_Lj1.
